Pectin degradation in Streptomyces cyaneogriseus subsp. noncyanogenus

Class: Glycan metabolism. Proteins placed by automatic annotation (unreviewed entries).

Sub-pathway: 2-dehydro-3-deoxy-D-gluconate from pectin
Step 1 of 5: pectinesterase (EC 3.1.1.11). Genes: TU94_07990 (A0A0C5G017)
  [(1->4)-alpha-D-galacturonosyl methyl ester](n) + n H2O = [(1->4)-alpha-D-galacturonosyl](n) + n methanol + n H(+) [RHEA:22380]
